Pathway: beta-Lactam resistance - Candidatus Enterovibrio altilux
KEGG pathway elux01501
Organism: Candidatus Enterovibrio altilux (Prokaryotes > Bacteria > other Gammaproteobacteria > Enterovibrio)
Genes are placed on KEGG's reference pathway by orthology. The organism may not use every step.
Class: Human Diseases > Drug resistance: antimicrobial

## Interactions and regulation (reference wiring, genes placed by orthology)
  beta-Lactam antibiotics inhibits BTN50_0918 [mrcA], BTN50_1404 [mrdA] and BTN50_0444 [ftsI].

## Genes
  BTN50_0918: Multimodular transpeptidase-transglycosylase [K05366; EC 2.4.99.28, 3.4.16.4]
  BTN50_1404: Penicillin-binding protein 2 (PBP-2) [K05515; EC 3.4.16.4]
  BTN50_0444: Cell division protein FtsI [K03587; EC 3.4.16.4]
